Viral life cycle - HIV-1 - Nonomuraea fuscirosea
KEGG pathway nfs03250
Organism: Nonomuraea fuscirosea (Prokaryotes > Bacteria > Actinomycetota > Nonomuraea)
Derived from the reference map by orthology, which does not show that the pathway is active here.
Class: Genetic Information Processing > Information processing in viruses

[Genes]
  OIE67_48250: peptidylprolyl isomerase [K03767; EC 5.2.1.8]
